Organism: Botrytis porri. Proteins placed by automatic annotation (unreviewed entries).

Member: glutamate synthase (NADH) (EC 1.4.1.14). Genes: BPOR_0153g00090 (A0A4Z1KVN3)
  2 L-glutamate + NAD(+) = L-glutamine + 2-oxoglutarate + NADH + H(+) [RHEA:13753]

Pathway: nitrogen metabolism (energy metabolism) in Botrytis porri.
